Organism: Sphingomonas carotinifaciens. Proteins placed by automatic annotation (unreviewed entries).

Other members. Genes: acpP (SAMN05216557_10160, A0A1G7ER81)

Pathway: KDO(2)-lipid A biosynthesis (glycolipid biosynthesis) in Sphingomonas carotinifaciens.
